MapMan bin: Vesicle trafficking > post-Golgi trafficking > vesicle tethering > HOPS/CORVET tethering complexes > HOPS-specific component VPS41/VAM2
Species: Secale cereale
Database: MapMan bin assignment (PLAZA 5.0)
Identifier: 22.3.4.9.6
Parent bin: Vesicle trafficking > post-Golgi trafficking > vesicle tethering > HOPS/CORVET tethering complexes

Genes assigned to this bin (1):
- GWHGASIY011855
